One subsystem of EMBL GEMs Nonomuraea pusilla DSM 43357, a genome-scale metabolic model of Nonomuraea pusilla DSM 43357: 4 reactions and 6 genes.
The model file names no subsystems; reactions are grouped by the subsystem or pathway that their identifiers have in BiGG, VMH, KEGG or MetaCyc, so a group may be only a fragment of its pathway.

- 2-Oxoglutarate + CoA + H+ + Oxidized ferredoxin -> CO2 + Succinyl-CoA + Reduced ferredoxin in the cytosol. 2-oxoglutarate synthase (rev) (EC 1.2.7.3), no gene assigned.
- ATP + Bicarbonate + Pyruvate -> ADP + H+ + Oxaloacetate + Phosphate in the cytosol. Pyruvate carboxylase (EC 6.4.1.1), encoded by WP_055505471.1 or WP_055505987.1 or WP_091104361.1 or (WP_055505471.1 and WP_091104361.1).
- NAD+ + Dihydrolipoamide -> H+ + NADH + Lipoamide in the cytosol. Pyruvate dehydrogenase (dihydrolipoamide dehydrogenase) reversible (EC 1.8.1.4), encoded by WP_091105717.1 or (WP_055509158.1 and WP_091102129.1).
- 2-Oxoglutarate + H+ + Lipoamide <-> CO2 + S Succinyldihydrolipoamide in the cytosol. Oxoglutarate dehydrogenase (lipoamide) (EC 1.2.4.2), no gene assigned.

Genes: WP_055505471.1, WP_055505987.1, WP_091104361.1, WP_091105717.1, WP_055509158.1, WP_091102129.1

Subsystem: TCA cycle